# Protein modification > phosphorylation > CAMK protein kinase superfamily > protein kinase (GRIK)

Organism: Citrus clementina
Source: MapMan bin assignment (PLAZA 5.0)

Genes assigned to this bin (1):
- LOC18034273 (serine/threonine-protein kinase GRIK2)

Identifier: 18.4.5.9
Parent bin: Protein modification > phosphorylation > CAMK protein kinase superfamily
